Scf00117.g9295 targets
Utricularia gibba, PlantRegMap

Method: promoter motif matches that lie in conserved elements or pass the FunTFBS conservation filter

Targets with a functional binding site (FunTFBS) (18):
Scf00008.g1467, Scf00033.g4072, Scf00034.g4168, Scf00052.g5632, Scf00057.g5973, Scf00091.g7977, Scf00095.g8210, Scf00095.g8211, Scf00185.g11815, Scf00196.g12176, Scf00260.g14042, Scf00336.g15749, Scf00397.g16962, Scf00413.g17233, Scf00423.g17424, Scf00605.g20007, Scf01110.g23757, Scf01110.g23758

Targets with a motif in a conserved element (56):
Scf00060.g6174, Scf00056.g5867, Scf00715.g21074, Scf01284.g24409, Scf00419.g17352, Scf00171.g11438, Scf00439.g17695, Scf00053.g5659, Scf00197.g12218, Scf01104.g23737, Scf00046.g5156, Scf00302.g15049, Scf00562.g19471, Scf00129.g9853, Scf00159.g11006, Scf00002.g470, Scf00142.g10351, Scf00175.g11546, Scf00894.g22550, Scf00175.g11544, Scf00021.g2911, Scf00113.g9114, Scf00118.g9367, Scf00611.g20069, Scf00131.g9924,
Scf00930.g22780, Scf00025.g3323, Scf00017.g2415, Scf00255.g13917, Scf00097.g8319, Scf00014.g2144, Scf00297.g14961, Scf00031.g3936, Scf00110.g8930, Scf00783.g21718, Scf00033.g4086, Scf00197.g12217, Scf00444.g17795, Scf00439.g17696, Scf00214.g12791, Scf00089.g7867, Scf00001.g180, Scf00229.g13240, Scf00027.g3501, Scf00244.g13621, Scf00562.g19472, Scf00444.g17796, Scf01068.g23566, Scf00103.g8603, Scf00670.g20673,
Scf00012.g1923, Scf00063.g6379, Scf00136.g10145, Scf00127.g9761, Scf00607.g20030, Scf00183.g11758
